Organism: Dichanthelium oligosanthes
Source: PlantRegMap
Method: promoter scan with the factor's binding motif, no further support

Genes with the motif in their promoter (428):
Do016443.1, Do003989.1, Do025825.1, Do023788.1, Do015437.1, Do010162.1, Do007019.1, Do025267.1, Do029188.1, Do018549.1, Do021052.1, Do018455.1, Do008016.1, Do029928.1, Do016030.1, Do011319.1, Do010772.1, Do029294.1, Do020736.1, Do019003.1, Do023729.1, Do020271.1, Do012362.1, Do026730.1, Do028639.1,
Do006564.1, Do002392.1, Do009726.1, Do016810.1, Do028097.1, Do027305.1, Do026508.1, Do021981.1, Do028136.1, Do029902.1, Do017511.1, Do029472.1, Do008444.1, Do013652.1, Do000599.1, Do001521.1, Do024938.1, Do025588.1, Do011708.1, Do019513.1, Do010828.1, Do014705.1, Do027986.1, Do021408.1, Do012654.1,
Do018471.1, Do009674.1, Do024528.1, Do002005.1, Do003982.1, Do019954.1, Do008955.1, Do008295.1, Do002849.1, Do007911.1, Do009568.1, Do023951.1, Do023845.1, Do013050.1, Do013840.1, Do011222.1, Do008277.1, Do003313.1, Do011985.1, Do008452.1, Do011464.1, Do018990.1, Do029234.1, Do001720.1, Do017056.1,
Do000366.1, Do016656.1, Do015229.1, Do010831.1, Do005838.1, Do027709.1, Do001967.1, Do018424.1, Do002105.1, Do010836.1, Do029817.1, Do030142.1, Do026766.1, Do028368.1, Do012618.1, Do009036.1, Do002526.1, Do006168.1, Do014178.1, Do027720.1, Do017753.1, Do013680.1, Do016019.1, Do011365.1, Do028114.1,
Do017315.1, Do026405.1, Do013620.1, Do015074.1, Do019391.1, Do000936.1, Do004241.1, Do016378.1, Do010712.1, Do005973.1, Do024052.1, Do010607.1, Do010070.1, Do026658.1, Do015060.1, Do000941.1, Do008130.1, Do014404.1, Do011786.1, Do023302.1, Do000376.1, Do027415.1, Do018912.1, Do013342.1, Do024079.1,
Do008365.1, Do019476.1, Do002434.1, Do007707.1, Do000631.1, Do008785.1, Do012015.1, Do003675.1, Do020110.1, Do012317.1, Do006797.1, Do019974.1, Do019676.1, Do002047.1, Do028193.1, Do011901.1, Do013965.1, Do002600.1, Do027245.1, Do019500.1, Do000709.1, Do026551.1, Do008661.1, Do005076.1, Do007097.1,
Do012731.1, Do021883.1, Do013942.1, Do024955.1, Do008701.1, Do020619.1, Do010282.1, Do029296.1, Do005929.1, Do022438.1, Do004782.1, Do018812.1, Do004723.1, Do012174.1, Do009785.1, Do021215.1, Do011291.1, Do028085.1, Do028369.1, Do011514.1, Do010610.1, Do001913.1, Do009107.1, Do008111.1, Do021709.1,
Do029025.1, Do003951.1, Do025019.1, Do023760.1, Do017484.1, Do004843.1, Do021623.1, Do016861.1, Do003720.1, Do014793.1, Do016702.1, Do017329.1, Do019239.1, Do029274.1, Do004208.1, Do012606.1, Do009113.1, Do020032.1, Do002918.1, Do016146.1, Do019695.1, Do004983.1, Do017347.1, Do018628.1, Do012271.1,
Do023018.1, Do020283.1, Do009880.1, Do019808.1, Do021298.1, Do027137.1, Do022501.1, Do008356.1, Do007881.1, Do019050.1, Do005615.1, Do005649.1, Do010735.1, Do017567.1, Do026279.1, Do016977.1, Do022018.1, Do020472.1, Do003456.1, Do005288.1, Do018968.1, Do008348.1, Do008234.1, Do028961.1, Do028714.1,
Do002527.1, Do004412.1, Do015100.1, Do017105.1, Do007937.1, Do025035.1, Do027501.1, Do025682.1, Do020706.1, Do006321.1, Do022836.1, Do004300.1, Do015390.1, Do015279.1, Do026283.1, Do023374.1, Do006810.1, Do009564.1, Do013316.1, Do026648.1, Do021559.1, Do009150.1, Do025148.1, Do008156.1, Do020534.1,
Do023953.1, Do028830.1, Do007137.1, Do027515.1, Do017727.1, Do017852.1, Do008037.1, Do012014.1, Do026821.1, Do002823.1, Do004150.1, Do025868.1, Do020455.1, Do008276.1, Do002096.1, Do029263.1, Do012534.1, Do027232.1, Do007573.1, Do017505.1, Do030038.1, Do006295.1, Do027569.1, Do025259.1, Do015191.1,
Do007400.1, Do027181.1, Do000422.1, Do027217.1, Do002283.1, Do001548.1, Do019794.1, Do011086.1, Do010655.1, Do011328.1, Do015522.1, Do005111.1, Do022277.1, Do008212.1, Do015761.1, Do007782.1, Do020493.1, Do014698.1, Do009860.1, Do006107.1, Do023332.1, Do023730.1, Do008261.1, Do019290.1, Do027097.1,
Do020910.1, Do011519.1, Do017019.1, Do002797.1, Do010834.1, Do026321.1, Do019507.1, Do027681.1, Do016471.1, Do012427.1, Do008215.1, Do015148.1, Do015654.1, Do018711.1, Do017508.1, Do015098.1, Do011379.1, Do000175.1, Do009290.1, Do026276.1, Do023329.1, Do029707.1, Do028318.1, Do017263.1, Do001109.1,
Do013156.1, Do025099.1, Do007939.1, Do027056.1, Do028863.1, Do011025.1, Do028801.1, Do022639.1, Do026828.1, Do020281.1, Do001909.1, Do003931.1, Do026439.1, Do003655.1, Do023922.1, Do013837.1, Do022790.1, Do016957.1, Do008687.1, Do006963.1, Do003411.1, Do026790.1, Do004579.1, Do022151.1, Do002506.1,
Do020220.1, Do013875.1, Do025712.1, Do019140.1, Do028901.1, Do023121.1, Do021649.1, Do005911.1, Do019048.1, Do028027.1, Do006463.1, Do029199.1, Do026748.1, Do016652.1, Do018116.1, Do003642.1, Do028353.1, Do026791.1, Do012522.1, Do023961.1, Do002342.1, Do009132.1, Do012728.1, Do021640.1, Do009622.1,
Do009133.1, Do029785.1, Do017084.1, Do028380.1, Do024680.1, Do000889.1, Do019496.1, Do018297.1, Do001482.1, Do021389.1, Do026332.1, Do010319.1, Do012361.1, Do012253.1, Do024482.1, Do011209.1, Do002488.1, Do030019.1, Do025131.1, Do022508.1, Do005692.1, Do017310.1, Do026997.1, Do000110.1, Do012115.1,
Do025181.1, Do022932.1, Do008650.1, Do008280.1, Do024351.1, Do024502.1, Do028680.1, Do004152.1, Do004433.1, Do000177.1, Do012150.1, Do002822.1, Do018482.1, Do019233.1, Do018067.1, Do005252.1, Do015538.1, Do018465.1, Do023404.1, Do018941.1, Do002861.1, Do005105.1, Do027600.1, Do021914.1, Do018171.1,
Do021002.1, Do021348.1, Do022558.1

Regulon: Do025905.1 targets
